# Taf3
Organism: Mus musculus (translated from human by orthology)
Identifier: Q5HZG4
Protein name: Transcription initiation factor TFIID subunit 3

Regulation collected from pathway and interaction resources:
- Phosphorylation at Ser229 by Mtor [PhosphoSite]
- Binding partners, no direction known: Taf10 [HINT, HPRD; PMID 11438666, 15870280, 23292512, 30442764, 33795473, 33958484, 33961781, 36201575, 38127763]; Tbp [BioGRID, HINT; PMID 21884934, 19240132, 35271311]